Organism: Lactococcus protaetiae. Proteins placed by automatic annotation (unreviewed entries).

Other members. Genes: FLP15_06720 (A0A514Z8I8)

Pathway: GDP-alpha-D-mannose biosynthesis (nucleotide-sugar biosynthesis) in Lactococcus protaetiae.
